Carbapenem biosynthesis - Paraglaciecola mesophila
KEGG pathway pmes00332
Organism: Paraglaciecola mesophila (Prokaryotes > Bacteria > other Gammaproteobacteria > Paraglaciecola)
Derived from the reference map by orthology, which does not show that the pathway is active here.
Class: Metabolism > Biosynthesis of other secondary metabolites

## Reactions
* L-Glutamate => L-Glutamyl 5-phosphate. ATP + L-Glutamate <=> ADP + L-Glutamyl 5-phosphate (R00239, EC 2.7.2.11). Catalysed by glutamate 5-kinase: FX988_02675, FX988_02902.
* L-Glutamyl 5-phosphate => L-Glutamate 5-semialdehyde. L-Glutamate 5-semialdehyde + Orthophosphate + NADP+ <=> L-Glutamyl 5-phosphate + NADPH + H+ (R03313, EC 1.2.1.41). Catalysed by glutamate-5-semialdehyde dehydrogenase: FX988_02676, FX988_02903.
